# Cell wall organisation > hemicellulose > heteromannan

Organism: Cenchrus purpureus
Source: MapMan bin assignment (PLAZA 5.0)

Cell wall organisation > hemicellulose > heteromannan > biosynthesis (43):
GWHGAORA028519, GWHGAORA057073, GWHGAORA027710, GWHGAORA057065, GWHGAORA047565, GWHGAORA029410, GWHGAORA001692, GWHGAORA054630, GWHGAORA015628, GWHGAORA052496, GWHGAORA064265, GWHGAORA058681, GWHGAORA007682, GWHGAORA054644, GWHGAORA060717, GWHGAORA001696, GWHGAORA016722, GWHGAORA053921, GWHGAORA017946, GWHGAORA056145, GWHGAORA048150, GWHGAORA035123, GWHGAORA025087, GWHGAORA017670, GWHGAORA029397,
GWHGAORA006215, GWHGAORA060527, GWHGAORA013026, GWHGAORA049661, GWHGAORA025255, GWHGAORA002099, GWHGAORA015703, GWHGAORA052657, GWHGAORA002417, GWHGAORA008705, GWHGAORA036299, GWHGAORA001697, GWHGAORA001698, GWHGAORA056505, GWHGAORA035919, GWHGAORA026368, GWHGAORA036459, GWHGAORA013755

Cell wall organisation > hemicellulose > heteromannan > modification and degradation (23):
- GWHGAORA002571
- GWHGAORA004865
- GWHGAORA005661
- GWHGAORA010775
- GWHGAORA016389
- GWHGAORA020366
- GWHGAORA020384
- GWHGAORA020416
- GWHGAORA023672
- GWHGAORA025358
- GWHGAORA025399
- GWHGAORA031615
- GWHGAORA032161
- GWHGAORA037519
- GWHGAORA037521
- GWHGAORA039778
- GWHGAORA043097
- GWHGAORA044201
- GWHGAORA044796
- GWHGAORA050324
- GWHGAORA060856
- GWHGAORA060921
- GWHGAORA065380

Identifier: 21.2.3
Parent bin: Cell wall organisation > hemicellulose
Child terms with annotated genes: Cell wall organisation > hemicellulose > heteromannan > biosynthesis (43); Cell wall organisation > hemicellulose > heteromannan > modification and degradation (23)
